Organism: Zea mays Tzi8
Source: MaizeGDB_E2P2_Tzi8 E2P2 pathway table (computationally predicted pathway/genome database)

Reactions in order:
1. 4-coumarate + coenzyme A + ATP => (E)-4-coumaroyl-CoA + AMP + diphosphate (EC 6.2.1.12)
   enzyme: 4-coumarate--CoA ligase, encoded by Zm00042ab002700, Zm00042ab004770, Zm00042ab041590, Zm00042ab184730, Zm00042ab195920, Zm00042ab243670, Zm00042ab312100, Zm00042ab392790, Zm00042ab398810, Zm00042ab407120, Zm00042ab421970
2. (E)-4-coumaroyl-CoA + 2-oxoglutarate + dioxygen => 2,4-dihydroxycinnamoyl-CoA + succinate + CO2 (EC 1.14.11)
   no enzyme is linked to this step in the database
3. 2,4-dihydroxycinnamoyl-CoA => umbelliferone + coenzyme A (spontaneous)

Genes (11): Zm00042ab002700, Zm00042ab004770, Zm00042ab041590, Zm00042ab184730, Zm00042ab195920, Zm00042ab243670, Zm00042ab312100, Zm00042ab392790, Zm00042ab398810, Zm00042ab407120, Zm00042ab421970

Pathway name: umbelliferone biosynthesis

Identifier: PWY-6982
Pathway class: Coumarins Biosynthesis
Linked pathways: 4-coumarate -> phenylpropanoid biosynthesis, initial reactions
Evidence in the reference record: computational

Summary (from the reference record of this pathway):
Umbelliferone is a coumarin found in all higher plants and an important intermediate in the synthesis of more complex derivatives, such as poly-hydroxylated/methoxylated/prenylated coumarins, furanocoumarins and pyranocoumarins. Early tracer experiments performed with Anthoxanthum nitens (vanilla grass) and Melilotus officinalis [PMID 13805037] and with Lavandula angustifolia (lavender) [PMID 13873722] showed that cinnamate is incorporated into coumarin and 7-hydroxycoumarins and that para-hydroxylation was a prerequisite for ortho-hydroxylation. These observations lead to proposing that umbelliferone is formed after the ortho-hydroxylation of 4-coumarate that leads to synthesis of 2,4-dihydroxycinnamate, and that the latter is subsequently transformed into umbelliferone by the spontaneous closure of the lactone ring, which occurs under acidic or neutral conditions (reviewed in ). 4-coumaroyl 2'-hydroxylase, a 2-oxoglutarate-dependent dioxygenase enzyme that catalyzes this hydroxylation, was identified much later from the common rue, Ruta graveolens [PMID 22168819]. The purified enzyme could not accept 4-coumarate, but catalyzed the hydroxylation of the activated form 4-coumaroyl-CoA, producing 2,4-dihydroxycinnamate which undergoes spontaneous lactonization to form umbelliferone. The same enzyme can also hydroxylate 6'-hydroxyferuloyl-CoA, forming 6'-hydroxyferuloyl-CoA that lactonizes spontaneously to form scopoletin [PMID 22168819] (see scopoletin biosynthesis). and
